Methionine Metabolism in Jannaschia rubra CECT 5088
Subsystem of EMBL GEMs Jannaschia rubra CECT 5088, a genome-scale metabolic model of Jannaschia rubra CECT 5088. It holds 16 reactions and 12 genes.
The model file names no subsystems; reactions are grouped by the subsystem or pathway that their identifiers have in BiGG, VMH, KEGG or MetaCyc, so a group may be only a fragment of its pathway.

reaction | equation | compartment | EC | gene rule | PMID
Adenosylhomocysteinase | S-Adenosyl-L-homocysteine + H2O <=> Adenosine + L-Homocysteine | cytosol | 3.3.1.1 | WP_055681908.1 | -
Methionine synthase | 5-Methyltetrahydrofolate + L-Homocysteine => H+ + L-Methionine + 5,6,7,8-Tetrahydrofolate | cytosol | 2.1.1.13 | WP_055683419.1 | -
Methionine adenosyltransferase | ATP + H2O + L-Methionine => S-Adenosyl-L-methionine + Phosphate + Diphosphate | cytosol | 2.5.1.6 | WP_055683226.1 | -
Methionine oxidation (spontaneous) | Hydrogen peroxide + L-Methionine => H2O + L-Methionine Sulfoxide | cytosol | - | none (spontaneous) | -
L-methionine-S-oxide reductase | L-Methionine Sulfoxide + Reduced thioredoxin => H2O + L-Methionine + Oxidized thioredoxin | cytosol | 1.8.4.14 | (WP_055681921.1 and WP_055683191.1) or (WP_055681921.1 and WP_055684127.1) or (WP_055682007.1 and WP_055683191.1) or (WP_055682007.1 and WP_055684127.1) | -
Methionine oxidation 2 (spontaneous) | Hydrogen peroxide + L-Methionine => H2O + L-methionine-R-sulfoxide | cytosol | - | none (spontaneous) | -
L-methionine-R-sulfoxide reductase | L-methionine-R-sulfoxide + Reduced thioredoxin => H2O + L-Methionine + Oxidized thioredoxin | cytosol | 1.8.4.14 | WP_055682498.1 or (WP_055681921.1 and WP_055682498.1) or (WP_055682007.1 and WP_055682498.1) | -
Homoserine O trans acetylase | Acetyl-CoA + L-Homoserine <=> CoA + O Acetyl L homoserine | cytosol | 2.3.1.31 | WP_055681562.1 or WP_055683637.1 | -
O acetylhomoserine  thiol  lyase | Hydrogen sulfide + O Acetyl L homoserine => Acetate + H+ + L-Homocysteine | cytosol | 2.5.1.49 | WP_055681562.1 or WP_055683490.1 | -
Metb1 | L-Cysteine + O Acetyl L homoserine => Acetate + L-Cystathionine + H+ | cytosol | 2.5.1.48 | WP_055683490.1 | -
Cystathionine g lyase | L-Cystathionine + H2O => 2-Oxobutanoate + L-Cysteine + Ammonium | cytosol | 4.4.1.1 | WP_055683490.1 | -
O-succinylhomoserine lyase (L-cysteine) | L-Cysteine + O-Succinyl-L-homoserine => L-Cystathionine + H+ + Succinate | cytosol | 2.5.1.48 | WP_055681562.1 or WP_055683490.1 | -
Cystathionine b-lyase | L-Cystathionine + H2O => L-Homocysteine + Ammonium + Pyruvate | cytosol | 4.4.1.8 | WP_055681438.1 or WP_055681562.1 or WP_055683490.1 | -
Homoserine O-succinyltransferase | L-Homoserine + Succinyl-CoA => CoA + O-Succinyl-L-homoserine | cytosol | 2.3.1.46 | WP_055683637.1 | -
O-succinylhomoserine lyase (H2S) | Hydrogen sulfide + O-Succinyl-L-homoserine => H+ + L-Homocysteine + Succinate | cytosol | 2.5.1.48 | WP_055681562.1 or WP_055683490.1 | -
O succinylhomoserine lyase  elimination   reversible | H2O + O-Succinyl-L-homoserine => 2-Oxobutanoate + H+ + Ammonium + Succinate | cytosol | 4.2.99.9 | WP_055683490.1 | -

Genes: WP_055681908.1, WP_055681562.1, WP_055683490.1, WP_055681438.1, WP_055683637.1, WP_055683226.1, WP_055683419.1, WP_055681921.1, WP_055683191.1, WP_055684127.1, WP_055682007.1, WP_055682498.1